Organism: Vibrio rumoiensis 1S-45. Proteins placed by automatic annotation (unreviewed entries).

Member: enoyl-[acyl-carrier-protein] reductase (NADH) (EC 1.3.1.9); trans-2-enoyl-CoA reductase (NAD(+)) (EC 1.3.1.44). Genes: fabV (A1QC_12555, A0A1E5DZ61), fabV (A1QC_11795, A0A1E5DZT6)
  a 2,3-saturated acyl-[ACP] + NAD(+) = a (2E)-enoyl-[ACP] + NADH + H(+) [RHEA:10240]
  a 2,3-saturated acyl-CoA + NAD(+) = a (2E)-enoyl-CoA + NADH + H(+) [RHEA:18177]
Member: beta-ketoacyl-[acyl-carrier-protein] synthase III (EC 2.3.1.180). Genes: fabH (A1QC_00770, A0A1E5E3M1), fabH (A1QC_06210, A0A1E5E4E5)
  malonyl-[ACP] + acetyl-CoA + H(+) = 3-oxobutanoyl-[ACP] + CO2 + CoA [RHEA:12080]
Member: 3-hydroxyacyl-[acyl-carrier-protein] dehydratase (EC 4.2.1.59); trans-2-decenoyl-[acyl-carrier-protein] isomerase (EC 5.3.3.14). Genes: fabA (A1QC_00510, A0A1E5E6P4)
  a (3R)-hydroxyacyl-[ACP] = a (2E)-enoyl-[ACP] + H2O [RHEA:13097]
  (3R)-hydroxydecanoyl-[ACP] = (2E)-decenoyl-[ACP] + H2O [RHEA:41860]
  (2E)-decenoyl-[ACP] = (3Z)-decenoyl-[ACP] [RHEA:23568]
Member: 3-oxoacyl-[acyl-carrier-protein] reductase (EC 1.1.1.100). Genes: fabG (A1QC_00760, A0A1E5E3L4)
  a (3R)-hydroxyacyl-[ACP] + NADP(+) = a 3-oxoacyl-[ACP] + NADPH + H(+) [RHEA:17397]
Member: beta-ketoacyl-[acyl-carrier-protein] synthase I (EC 2.3.1.41). Genes: A1QC_11345 (A0A1E5E003)
  a fatty acyl-[ACP] + malonyl-[ACP] + H(+) = a 3-oxoacyl-[ACP] + holo-[ACP] + CO2 [RHEA:22836]
  (3Z)-decenoyl-[ACP] + malonyl-[ACP] + H(+) = 3-oxo-(5Z)-dodecenoyl-[ACP] + holo-[ACP] + CO2 [RHEA:54940]
Member: beta-ketoacyl-[acyl-carrier-protein] synthase I (EC 2.3.1.41); beta-ketoacyl-[acyl-carrier-protein] synthase II (EC 2.3.1.179). Genes: A1QC_00750 (A0A1E5E3L8)
  a fatty acyl-[ACP] + malonyl-[ACP] + H(+) = a 3-oxoacyl-[ACP] + holo-[ACP] + CO2 [RHEA:22836]
  (9Z)-hexadecenoyl-[ACP] + malonyl-[ACP] + H(+) = 3-oxo-(11Z)-octadecenoyl-[ACP] + holo-[ACP] + CO2 [RHEA:55040]
Other members. Genes: acpP (A1QC_08755, A0A1E5E221), A1QC_08690 (A0A1E5E224), acpP (A1QC_00755, A0A1E5E3L6), A1QC_03905 (A0A1E5E5U8)

Pathway: fatty acid biosynthesis (lipid metabolism) in Vibrio rumoiensis 1S-45.
